Cobalamine/B12 biosynthesis in Protaetiibacter intestinalis 2DFWR-13

Genome GCF_003627075.1 (Actinomycetota); 2 of 24 orthologous groups present.

- CysG, Uroporphyrinogen-III C-methyltransferase (COG0007; EC 2.1.1.107): D7I47_RS10175 (WP_120762939.1, 263 aa)
- SirB, Sirohydrochlorin ferrochelatase (COG2138; EC 4.99.1.3): D7I47_RS10190 (WP_227000604.1, 239 aa)
Not found in this genome: CobF (COG2243), CobJ (COG1010), CobM (COG2875), CobK (COG2099), CobL (COG2241), CobL (COG2242), CobH (COG2082), CobB (COG1797), CobN (COG1429), CobT2 (COG4547), BtuR (COG2109), PduO (COG2096), CobQ (COG1492), CbiB (COG1270), CobY (COG2266), CobU (COG2087), CobS (COG0368), CbiK (COG4822), CbiG (COG2073), CbiD (COG1903), CobT (COG2038), CbiZ (COG1865)
